A KEGG organism pathway
Organism: Pteropus vampyrus (large flying fox) (Eukaryotes > Animals > Mammals > Chiroptera)
Genes are placed on KEGG's reference pathway by orthology. The organism may not use every step.

[Interactions and regulation (reference wiring, genes placed by orthology)]
  GDP binds HRAS group (HRAS, KRAS, NRAS, RRAS, RRAS2, 105308953 [MRAS]).
  NF1 activates HRAS group.
  HRAS group activates RASSF1, RASSF5, TIAM1, PIK3CD group (PIK3CD, PIK3CA, PIK3CB, PIK3R2, PIK3R1, 105297140 [PIK3R1_2_3]), AFDN, RAF1, RALGDS, RGL1, RGL2, PLCE1, RIN1 and RALBP1.
  HRAS group inhibits BRAP and RAPGEF5.
  RASSF5 activates STK4.
  RASSF1 activates STK4 and TIAM1.
  RASSF1 binds RASSF5.
  STK4 binds STK4.
  TIAM1 activates RAC1/RAC2/RAC3.
  RAC1/RAC2/RAC3 activates PAK1 group (PAK1, PAK2, PAK3, PAK4, PAK5, PAK6) and RHOA.
  PIK3CD group activates RAC1/RAC2/RAC3.
  PIK3CD group activates Phosphatidylinositol-3,4,5-trisphosphate.
  Phosphatidylinositol-3,4,5-trisphosphate activates TIAM1 and AKT3/AKT1/105300159 [AKT].
  AKT3/AKT1/105300159 [AKT] activates IKBKG/CHUK/IKBKB.
  AKT3/AKT1/105300159 [AKT] inhibits BAD and RALGAPA2/RALGAPA1/RALGAPB by phosphorylation.
  AKT3/AKT1/105300159 [AKT] inhibits FOXO4.
  BAD inhibits BCL2L1.
  IKBKG/CHUK/IKBKB activates NFKB1/RELA.
  RALGAPA2/RALGAPA1/RALGAPB inhibits RALA/RALB.
  RALA/RALB activates MAPK8/MAPK10/MAPK9, EXOC2, PLD2/PLD1 and RALBP1.
  EXOC2 activates TBK1.
  TBK1 activates REL.
  RALBP1 activates CDC42 and RAC1/RAC2/RAC3.
  CDC42 activates MAPK8/MAPK10/MAPK9.
  FOXO4 activates FASLG.
  RGL2 activates RALA/RALB.
  RGL1 activates RALA/RALB.
  RALGDS activates RALA/RALB.
  RAF1 activates MAP2K1/MAP2K2 by phosphorylation.
  MAP2K1/MAP2K2 activates MAPK1/MAPK3 by phosphorylation.
  MAPK1/MAPK3 activates PLA1A group (PLA1A, PLA2G12B, PLA2G1B, PLA2G2D, PLA2G2C, PLA2G2E, PLA2G2A, PLA2G5, PLA2G2F, PLA2G12A, PLA2G3, PLA2G4D, PLA2G4F, PLA2G4B, PLA2G4E, PLA2G4A, PLA2G6, 105290970 [PLA2G], 105297827 [PLA2G16]), ELK1 and ETS1/ETS2.
  RAPGEF5 activates RAP1A/RAP1B.
  BRAP inhibits KSR1/KSR2.
  PLCE1 activates Diacylglycerol and D-myo-Inositol 1,4,5-trisphosphate.
  Diacylglycerol activates PRKCA/PRKCG/105308818 [PRKCB].
  RALBP1 activates ARF6.
  ARF6 activates RAC1.
  RIN1 activates ABL1/ABL2 and RAB5A/RAB5B/RAB5C.
  RASA1 group (RASA1, RASA2, RASA3, RASA4B, SYNGAP1, RASAL1, RASAL2, RASAL3) activates HRAS group.
  EGF group (EGF, TGFA, FGF1, FGF7, FGF9, FGF5, FGF6, FGF20, FGF17, FGF18, FGF10, FGF22, FGF8, FGF16, FGF4, FGF21, FGF23, NGF, BDNF, NTF3, NTF4, IGF1, IGF2, PDGFA, PDGFB, PDGFC, PDGFD, CSF1, KITLG, FLT3LG, VEGFA, VEGFB, PGF, VEGFD, VEGFC, HGF, ANGPT1, ANGPT2, ANGPT4, EFNA5, EFNA1, EFNA4, EFNA3, EFNA2, 105309888 [FGF], 105307123 [FGF19], 105307127 [FGF19], 105301755 [NTF4], 105310803 [FLT3LG]) activates FGFR1 group (FGFR1, FGFR2, FGFR3, FGFR4, NGFR, NTRK1, NTRK2, INSR, IGF1R, PDGFRA, PDGFRB, CSF1R, KIT, FLT3, FLT1, FLT4, KDR, MET, TEK, EPHA2, 105306141 [EGFR], 105307777 [FLT1]).
  FGFR1 group activates SHC1 group (SHC1, SHC2, SHC3, SHC4).
  SHC1 group binds GRB2.
  GRB2 binds GAB1/GAB2 and PTPN11/105309828 [PTPN11].
  GRB2 activates SOS1/SOS2.
  SOS1/SOS2 activates HRAS group.
  HTR7 activates GNB1 group (GNB1, GNB2, GNB3, GNB4, GNB5, GNG2, GNG3, GNG4, GNG5, GNG8, GNG10, GNG11, GNG12, GNG14, GNG13, GNGT1, GNGT2, 105310269 [GNG7]).
  HTR7 indirectly activates 3',5'-Cyclic AMP and Calcium cation.
  3',5'-Cyclic AMP activates PRKACB/PRKACA.
  PRKACB/PRKACA activates RASGRF1/RASGRF2 by phosphorylation.
  RASGRF1/RASGRF2 activates HRAS group.
  GNB1 group activates RASGRF1/RASGRF2.
  Calcium cation activates CALM1 group (CALM1, CALM2, CALM3, CALML6, CALML4, 105299180 [CALM]).
  CALM1 group activates RASGRF1/RASGRF2.
  105306810 [ZAP70] activates LAT.
  LAT activates PLCG1/PLCG2.
  PLCG1/PLCG2 activates Diacylglycerol.
  Diacylglycerol indirectly activates RASGRP1 group (RASGRP1, RASGRP2, RASGRP3, RASGRP4).
  RASGRP1 group activates HRAS group.
  GTP binds HRAS group.
  SHOC2 binds HRAS group and RAF1.
  SOS1/SOS2 activates HRAS/KRAS/NRAS and 105308953 [MRAS].
  105308953 [MRAS] activates RASSF5, PIK3CD group, AFDN and RAPGEF5.
  HRAS/KRAS/NRAS activates RASSF5, TIAM1, PIK3CD group, AFDN, RAF1, BRAP, RALGDS, PLCE1 and RIN1.
  RASGRP1 group activates HRAS/KRAS/NRAS.
  RASGRF1 activates HRAS/KRAS/NRAS, 105308953 [MRAS] and RRAS.
  RRAS activates RASSF5, PIK3CD group, RAF1, RALGDS, PLCE1 and RALBP1.

[Genes]
  PIK3CD (105307215): phosphatidylinositol 4,5-bisphosphate 3-kinase catalytic subunit delta isoform isoform X1 [K00922; EC 2.7.1.153]
  PIK3CA (105307575): phosphatidylinositol 4,5-bisphosphate 3-kinase catalytic subunit alpha isoform [K00922; EC 2.7.1.153]
  PIK3CB (105308956): phosphatidylinositol 4,5-bisphosphate 3-kinase catalytic subunit beta isoform isoform X2 [K00922; EC 2.7.1.153]
  PLA2G12B (105288838): group XIIB secretory phospholipase A2-like protein isoform X1 [K01047; EC 3.1.1.4]
  PLA2G1B (105289407): phospholipase A2 [K01047; EC 3.1.1.4]
  PLA2G2D (105290413): group IID secretory phospholipase A2 [K01047; EC 3.1.1.4]
  PLA2G2C (105290416): LOW QUALITY PROTEIN: putative inactive group IIC secretory phospholipase A2 [K01047; EC 3.1.1.4]
  PLA2G2E (105290649): group IIE secretory phospholipase A2 [K01047; EC 3.1.1.4]
  PLA2G2A (105290650): phospholipase A2, membrane associated [K01047; EC 3.1.1.4]
  PLA2G5 (105290651): calcium-dependent phospholipase A2 [K01047; EC 3.1.1.4]
  PLA2G2F (105290652): group IIF secretory phospholipase A2 [K01047; EC 3.1.1.4]
  105290970: group 10 secretory phospholipase A2-like [K01047; EC 3.1.1.4]
  PLA2G12A (105292997): group XIIA secretory phospholipase A2 [K01047; EC 3.1.1.4]
  PLA2G3 (105300893): group 3 secretory phospholipase A2 [K01047; EC 3.1.1.4]
  PLD2 (105291755): phospholipase D2 isoform X1 [K01115; EC 3.1.4.4]
  PLD1 (105306010): phospholipase D1 [K01115; EC 3.1.4.4]
  PLCG1 (105296521): 1-phosphatidylinositol 4,5-bisphosphate phosphodiesterase gamma-1 [K01116; EC 3.1.4.11]
  BAD (105297848): bcl2-associated agonist of cell death [K02158]
  CALM1 (105290127): calmodulin-1 [K02183]
  CALM2 (105292913): calmodulin-2 isoform X1 [K02183]
  CALM3 (105297322): calmodulin-3 [K02183]
  105299180: calmodulin [K02183]
  CALML6 (105303606): calmodulin-like protein 6 [K02183]
  CALML4 (105309689): LOW QUALITY PROTEIN: calmodulin-like protein 4 [K02183]
  NFKB1 (105293029): nuclear factor NF-kappa-B p105 subunit isoform X1 [K02580]
  NGF (105296475): beta-nerve growth factor isoform X2 [K02582]
  NGFR (105295432): tumor necrosis factor receptor superfamily member 16 [K02583]
  PIK3R2 (105296605): phosphatidylinositol 3-kinase regulatory subunit beta [K02649]
  105297140: phosphatidylinositol 3-kinase regulatory subunit gamma isoform X1 [K02649]
  PIK3R1 (105299371): phosphatidylinositol 3-kinase regulatory subunit alpha isoform X3 [K02649]
  PRKCA (105297702): protein kinase C alpha type isoform X1 [K02677; EC 2.7.11.13]
  ETS1 (105296858): protein C-ets-1 [K02678]
  HRAS (105305933): GTPase HRas isoform X1 [K02833]
  SOS1 (105292949): son of sevenless homolog 1 isoform X1 [K03099]
  SOS2 (105309535): son of sevenless homolog 2 [K03099]
  NTRK1 (105296416): high affinity nerve growth factor receptor [K03176; EC 2.7.10.1]
  HTR7 (105293094): 5-hydroxytryptamine receptor 7 isoform X1 [K04163]
  PRKACB (105289063): cAMP-dependent protein kinase catalytic subunit beta isoform X1 [K04345; EC 2.7.11.11]
  PRKACA (105308501): cAMP-dependent protein kinase catalytic subunit alpha [K04345; EC 2.7.11.11]
  GNG12 (105295886): guanine nucleotide-binding protein G(I)/G(S)/G(O) subunit gamma-12 [K04347]
  GNG14 (105307158): putative guanine nucleotide-binding protein G(I)/G(S)/G(O) subunit gamma-14 [K04347]
  RASGRF1 (105301643): ras-specific guanine nucleotide-releasing factor 1 [K04349]
  RASGRP1 (105288616): RAS guanyl-releasing protein 1 [K04350]
  RASA1 (105304708): ras GTPase-activating protein 1 [K04352]
  RAP1A (105296884): ras-related protein Rap-1A [K04353]
  BDNF (105293721): brain-derived neurotrophic factor isoform X1 [K04355]
  NTF3 (105295984): neurotrophin-3 [K04356]
  EGF (105293045): LOW QUALITY PROTEIN: pro-epidermal growth factor [K04357]
  FGF7 (105288737): fibroblast growth factor 7 [K04358]
  FGF9 (105292122): fibroblast growth factor 9 [K04358]
  FGF5 (105292386): fibroblast growth factor 5 [K04358]
  FGF6 (105293259): fibroblast growth factor 6 [K04358]
  FGF20 (105295548): fibroblast growth factor 20 [K04358]
  FGF17 (105296547): fibroblast growth factor 17 isoform X1 [K04358]
  FGF18 (105299317): fibroblast growth factor 18 [K04358]
  FGF10 (105301286): fibroblast growth factor 10 [K04358]
  FGF22 (105302250): fibroblast growth factor 22 [K04358]
  FGF8 (105304647): fibroblast growth factor 8 isoform X1 [K04358]
  FGF16 (105308889): fibroblast growth factor 16 [K04358]
  105309888: fibroblast growth factor [K04358]
  FGF4 (105311363): fibroblast growth factor 4 [K04358]
  PDGFA (105294593): platelet-derived growth factor subunit A [K04359]
  NTRK2 (105300054): BDNF/NT-3 growth factors receptor [K04360; EC 2.7.10.1]
  105306141: epidermal growth factor receptor-like [K04361; EC 2.7.10.1]
  FGFR1 (105300315): fibroblast growth factor receptor 1 isoform X1 [K04362; EC 2.7.10.1]
  PDGFRA (105293808): platelet-derived growth factor receptor alpha [K04363; EC 2.7.10.1]
  GRB2 (105293353): growth factor receptor-bound protein 2 isoform X1 [K04364]
  RAF1 (105299021): RAF proto-oncogene serine/threonine-protein kinase isoform X1 [K04366; EC 2.7.11.1]
  MAP2K1 (105309827): dual specificity mitogen-activated protein kinase kinase 1 isoform X1 [K04368; EC 2.7.12.2]
  MAP2K2 (105306744): dual specificity mitogen-activated protein kinase kinase 2 [K04369; EC 2.7.12.2]
  MAPK1 (105289326): mitogen-activated protein kinase 1 isoform X2 [K04371; EC 2.7.11.24]
  MAPK3 (105304566): mitogen-activated protein kinase 3 isoform X1 [K04371; EC 2.7.11.24]
  ELK1 (105305461): ETS domain-containing protein Elk-1 isoform X1 [K04375]
  FASLG (105299797): tumor necrosis factor ligand superfamily member 6 [K04389]
  RAC1 (105294623): LOW QUALITY PROTEIN: ras-related C3 botulinum toxin substrate 1 [K04392]
  CDC42 (105290433): cell division control protein 42 homolog isoform X1 [K04393]
  PAK1 (105297614): serine/threonine-protein kinase PAK 1 [K04409; EC 2.7.11.1]
  PAK2 (105310172): serine/threonine-protein kinase PAK 2 [K04410; EC 2.7.11.1]
  STK4 (105298222): serine/threonine-protein kinase 4 isoform X1 [K04411]
  MAPK8 (105288933): mitogen-activated protein kinase 8 isoform X1 [K04440; EC 2.7.11.24]
  MAPK10 (105289628): mitogen-activated protein kinase 10 [K04440; EC 2.7.11.24]
  MAPK9 (105299978): mitogen-activated protein kinase 9 isoform X1 [K04440; EC 2.7.11.24]
  AKT3 (105298702): RAC-gamma serine/threonine-protein kinase isoform X1 [K04456; EC 2.7.11.1]
  105300159: RAC-beta serine/threonine-protein kinase isoform X2 [K04456; EC 2.7.11.1]
  AKT1 (105303899): RAC-alpha serine/threonine-protein kinase [K04456; EC 2.7.11.1]
  CHUK (105304619): inhibitor of nuclear factor kappa-B kinase subunit alpha isoform X1 [K04467; EC 2.7.11.10]
  RHOA (105302383): transforming protein RhoA [K04513]
  INSR (105307438): insulin receptor [K04527; EC 2.7.10.1]
  GNB1 (105303584): guanine nucleotide-binding protein G(I)/G(S)/G(T) subunit beta-1 [K04536]
  GNB2 (105299738): guanine nucleotide-binding protein G(I)/G(S)/G(T) subunit beta-2 [K04537]
  GNB4 (105307521): guanine nucleotide-binding protein subunit beta-4 [K04538]
  GNB5 (105288758): guanine nucleotide-binding protein subunit beta-5 [K04539]
  GNG3 (105297807): guanine nucleotide-binding protein G(I)/G(S)/G(O) subunit gamma-3 isoform X2 [K04540]
  GNG4 (105302718): guanine nucleotide-binding protein G(I)/G(S)/G(O) subunit gamma-4 isoform X1 [K04541]
  GNG5 (105289068): guanine nucleotide-binding protein G(I)/G(S)/G(O) subunit gamma-5 [K04542]
  105310269: guanine nucleotide-binding protein G(I)/G(S)/G(O) subunit gamma-7 [K04543]
  GNG8 (111744611): guanine nucleotide-binding protein G(I)/G(S)/G(O) subunit gamma-8 [K04544]
  GNG10 (105307968): guanine nucleotide-binding protein G(I)/G(S)/G(O) subunit gamma-10 [K04545]
  GNG11 (105294373): guanine nucleotide-binding protein G(I)/G(S)/G(O) subunit gamma-11 [K04546]
  GNG13 (105303281): guanine nucleotide-binding protein G(I)/G(S)/G(O) subunit gamma-13 isoform X4 [K04547]
  GNGT1 (105294383): guanine nucleotide-binding protein G(T) subunit gamma-T1 [K04548]
  GNGT2 (105307274): guanine nucleotide-binding protein G(I)/G(S)/G(O) subunit gamma-T2 [K04549]
  BCL2L1 (105305503): bcl-2-like protein 1 isoform X1 [K04570]
  RELA (105297999): transcription factor p65 [K04735]
  IGF1R (105290270): insulin-like growth factor 1 receptor [K05087; EC 2.7.10.1]
  PDGFRB (105299436): platelet-derived growth factor receptor beta isoform X1 [K05089; EC 2.7.10.1]
  CSF1R (105299435): macrophage colony-stimulating factor 1 receptor [K05090; EC 2.7.10.1]
  KIT (105293773): mast/stem cell growth factor receptor Kit isoform X1 [K05091; EC 2.7.10.1]
  FLT3 (105292132): receptor-type tyrosine-protein kinase FLT3 [K05092; EC 2.7.10.1]
  FGFR2 (105291441): fibroblast growth factor receptor 2 isoform X1 [K05093; EC 2.7.10.1]
  FGFR3 (105301871): fibroblast growth factor receptor 3 [K05094; EC 2.7.10.1]
  FGFR4 (105293516): fibroblast growth factor receptor 4 isoform X1 [K05095; EC 2.7.10.1]
  FLT1 (105292131): vascular endothelial growth factor receptor 1 [K05096; EC 2.7.10.1]
  105307777: vascular endothelial growth factor receptor kdr-like [K05096; EC 2.7.10.1]
  FLT4 (105300011): vascular endothelial growth factor receptor 3 [K05097; EC 2.7.10.1]
  KDR (105293771): vascular endothelial growth factor receptor 2 [K05098; EC 2.7.10.1]
  MET (105300269): hepatocyte growth factor receptor isoform X1 [K05099; EC 2.7.10.1]
  EPHA2 (105294337): ephrin type-A receptor 2 [K05103; EC 2.7.10.1]
  TEK (105308731): angiopoietin-1 receptor isoform X1 [K05121; EC 2.7.10.1]
  GRIN1 (105298564): glutamate receptor ionotropic, NMDA 1 isoform X1 [K05208]
  GRIN2A (105290959): glutamate receptor ionotropic, NMDA 2A [K05209]
  GRIN2B (105302783): glutamate receptor ionotropic, NMDA 2B [K05210]
  TBK1 (105301118): serine/threonine-protein kinase TBK1 isoform X1 [K05410; EC 2.7.11.10]
  VEGFA (105288488): vascular endothelial growth factor A isoform X1 [K05448]
  VEGFD (105293998): vascular endothelial growth factor D [K05449]
  VEGFC (105299636): vascular endothelial growth factor C [K05449]
  PDGFC (105292199): platelet-derived growth factor C isoform X1 [K05450]
  PDGFD (105297442): platelet-derived growth factor D isoform X1 [K05450]
  CSF1 (105297143): macrophage colony-stimulating factor 1 isoform X1 [K05453]
  FLT3LG (105301742): fms-related tyrosine kinase 3 ligand isoform X1 [K05454]
  105310803: fms-related tyrosine kinase 3 ligand [K05454]
  IGF1 (105310714): insulin-like growth factor I isoform X3 [K05459]
  HGF (105295521): hepatocyte growth factor isoform X1 [K05460]
  KITLG (105293228): kit ligand isoform X1 [K05461]
  EFNA5 (105295466): ephrin-A5 isoform X1 [K05462]
  EFNA1 (105296373): ephrin-A1 [K05462]
  EFNA4 (105296374): ephrin-A4 [K05462]
  EFNA3 (105296443): ephrin-A3 [K05462]
  EFNA2 (105302235): ephrin-A2 [K05462]
  ANGPT1 (105298291): angiopoietin-1 isoform X1 [K05465]
  ANGPT2 (105305272): angiopoietin-2 [K05466]
  ANGPT4 (105305482): angiopoietin-4 [K05467]
  AFDN (105303711): afadin [K05702]
  TIAM1 (105301274): T-lymphoma invasion and metastasis-inducing protein 1 [K05731]
  PAK3 (105301596): serine/threonine-protein kinase PAK 3 [K05733; EC 2.7.11.1]
  PAK4 (105300174): serine/threonine-protein kinase PAK 4 isoform X1 [K05734; EC 2.7.11.1]
  PAK6 (105288780): serine/threonine-protein kinase PAK 6 [K05735; EC 2.7.11.1]
  PAK5 (105299451): serine/threonine-protein kinase PAK 5 [K05736; EC 2.7.11.1]
  PLCG2 (105289863): 1-phosphatidylinositol 4,5-bisphosphate phosphodiesterase gamma-2 [K05859; EC 3.1.4.11]
  PLCE1 (105293064): 1-phosphatidylinositol 4,5-bisphosphate phosphodiesterase epsilon-1 isoform X1 [K05860; EC 3.1.4.11]
  SHC1 (105296379): SHC-transforming protein 1 isoform X3 [K06279]
  ABL1 (105298669): tyrosine-protein kinase ABL1 [K06619; EC 2.7.10.2]
  IKBKB (105301022): inhibitor of nuclear factor kappa-B kinase subunit beta [K07209; EC 2.7.11.10]
  IKBKG (105302532): NF-kappa-B essential modulator [K07210]
  PTPN11 (105289236): tyrosine-protein phosphatase non-receptor type 11 [K07293; EC 3.1.3.48]
  105309828: tyrosine-protein phosphatase non-receptor type 11-like [K07293; EC 3.1.3.48]
  105306810: tyrosine-protein kinase ZAP-70 [K07360; EC 2.7.10.2]
  LAT (105304587): linker for activation of T-cells family member 1 [K07362]
  GNB3 (105295952): guanine nucleotide-binding protein G(I)/G(S)/G(T) subunit beta-3 [K07825]
  GNG2 (105309385): guanine nucleotide-binding protein G(I)/G(S)/G(O) subunit gamma-2 [K07826]
  KRAS (105294059): GTPase KRas isoform X2 [K07827]
  NRAS (105296550): GTPase NRas isoform X1 [K07828]
  RRAS (105301735): ras-related protein R-Ras [K07829]
  RRAS2 (105301479): ras-related protein R-Ras2 [K07830]
  105308953: Ras-related protein M-Ras [K07831]
  RALA (105303207): ras-related protein Ral-A [K07834]
  RALB (105296141): ras-related protein Ral-B isoform X2 [K07835]
  RAP1B (105302160): ras-related protein Rap-1b [K07836]
  RAC2 (105311532): ras-related C3 botulinum toxin substrate 2 isoform X2 [K07860]
  RAC3 (105301137): ras-related C3 botulinum toxin substrate 3 [K07861]
  RAB5A (105289298): ras-related protein Rab-5A [K07887]
  RAB5B (105302599): ras-related protein Rab-5B [K07888]
  RAB5C (105306300): ras-related protein Rab-5C isoform X1 [K07889]
  ARF6 (105309567): ADP-ribosylation factor 6 [K07941]
  RASSF5 (105300647): ras association domain-containing protein 5 [K08015]
  RAPGEF5 (105293148): rap guanine nucleotide exchange factor 5 [K08019]
  NF1 (105291944): neurofibromin isoform X1 [K08052]
  RASA2 (105290358): ras GTPase-activating protein 2 isoform X1 [K08053]
  GAB2 (105297599): GRB2-associated-binding protein 2 isoform X1 [K08091]
  RALGDS (105298674): ral guanine nucleotide dissociation stimulator [K08732]
  RALBP1 (105296188): ralA-binding protein 1 isoform X1 [K08773]
  TGFA (105295757): protransforming growth factor alpha isoform X1 [K08774]
  ABL2 (105292845): Abelson tyrosine-protein kinase 2 isoform X1 [K08887; EC 2.7.10.2]
  REL (105294641): proto-oncogene c-Rel isoform X1 [K09254]
  GAB1 (105291564): GRB2-associated-binding protein 1 isoform X7 [K09593]
  RASSF1 (105295145): ras association domain-containing protein 1 isoform X1 [K09850]
  BRAP (105289225): BRCA1-associated protein isoform X1 [K10632; EC 2.3.2.27]
  RASGRF2 (105303773): ras-specific guanine nucleotide-releasing factor 2 [K12326]
  FOXO4 (105299607): forkhead box protein O4 [K12358]
  RASGRP2 (105297993): RAS guanyl-releasing protein 2 [K12361]
  RASGRP3 (105300076): ras guanyl-releasing protein 3 [K12362]
  RASGRP4 (105300188): RAS guanyl-releasing protein 4 [K12363]
  RASA3 (105305102): Ras GTPase-activating protein 3 [K12380]
  105301755: neurotrophin 4 [K12457]
  NTF4 (105301756): neurotrophin-4 [K12457]
  PLA1A (105301770): phospholipase A1 member A isoform X1 [K13618; EC 3.1.1.111]
  IGF2 (105299512): insulin-like growth factor II [K13769]
  KSR1 (105292012): kinase suppressor of Ras 1 [K14958]
  PLA2G4D (105288668): cytosolic phospholipase A2 delta [K16342; EC 3.1.1.4]
  PLA2G4F (105288669): cytosolic phospholipase A2 zeta isoform X2 [K16342; EC 3.1.1.4]
  PLA2G4B (105288785): cytosolic phospholipase A2 beta [K16342; EC 3.1.1.4]
  PLA2G4E (105288787): cytosolic phospholipase A2 epsilon [K16342; EC 3.1.1.4]
  PLA2G4A (105295052): cytosolic phospholipase A2 [K16342; EC 3.1.1.4]
  PLA2G6 (105288318): 85/88 kDa calcium-independent phospholipase A2 [K16343; EC 3.1.1.4]
  105297827: HRAS-like suppressor 3 [K16817; EC 3.1.1.32, 3.1.1.4]
  VEGFB (105297988): vascular endothelial growth factor B [K16858]
  PGF (105299223): placenta growth factor isoform X1 [K16859]
  PDGFB (105298078): platelet-derived growth factor subunit B isoform X1 [K17386]
  SHC2 (105302278): SHC-transforming protein 2 [K17447]
  SHC3 (105300265): SHC-transforming protein 3 [K17448]
  SHC4 (105288811): SHC-transforming protein 4 [K17449]
  RASA4B (105299705): Ras GTPase-activating protein 4 [K17630]
  SYNGAP1 (105300995): Ras/Rap GTPase-activating protein SynGAP [K17631]
  RASAL1 (105289392): RAS protein activator-like 1 [K17632]
  RASAL2 (105292852): RAS protein activator-like 2 [K17633]
  RASAL3 (105308242): RAS protein activator-like 3 [K17634]
  RGL1 (105295038): ral guanine nucleotide dissociation stimulator-like 1 [K17635]
  RGL2 (105300987): ral guanine nucleotide dissociation stimulator-like 2 [K17636]
  EXOC2 (105307674): exocyst complex component 2 isoform X1 [K17637]
  RIN1 (105297939): ras and Rab interactor 1 [K17638]
  FGF1 (105297044): fibroblast growth factor 1 isoform X1 [K18496]
  KSR2 (105289402): LOW QUALITY PROTEIN: kinase suppressor of Ras 2 [K18529; EC 2.7.11.1]
  SHOC2 (105294515): leucine-rich repeat protein SHOC-2 [K19613]
  105308818: protein kinase C beta type [K19662; EC 2.7.11.13]
  PRKCG (105309462): protein kinase C gamma type [K19663; EC 2.7.11.13]
  ETS2 (105309020): protein C-ets-2 [K21932]
  FGF23 (105293279): fibroblast growth factor 23 [K22428]
  FGF21 (105301799): fibroblast growth factor 21 [K22429]
  105307123: fibroblast growth factor 19 [K22603]
  105307127: fibroblast growth factor 19 [K22603]
  RALGAPA2 (105299547): ral GTPase-activating protein subunit alpha-2 [K25768]
  RALGAPA1 (105303137): ral GTPase-activating protein subunit alpha-1 isoform X1 [K25768]
  RALGAPB (105296517): ral GTPase-activating protein subunit beta [K25769]

Name of this pathway: Ras signaling pathway - Pteropus vampyrus (large flying fox)
KEGG pathway pvp04014
Class: Environmental Information Processing > Signal transduction
